Organism: Secale cereale
Source: MapMan bin assignment (PLAZA 5.0)

Genes assigned to this bin (1):
- GWHGASIY019818

MapMan bin: Cell wall organisation > cell wall proteins > hydroxyproline-rich glycoprotein activities > extensin activities > extensin glycosylation > extensin beta-1,3-arabinofuranosyltransferase (XEG113)
Identifier: 21.4.1.3.3.3
Parent bin: Cell wall organisation > cell wall proteins > hydroxyproline-rich glycoprotein activities > extensin activities > extensin glycosylation
